Protein biosynthesis > ribosome biogenesis > small ribosomal subunit (SSU) > SSU processome > pre-40S ribosomal subunit nuclear assembly > UtpB module > assembly factor (PWP2/UTP1)
Coffea canephora, MapMan bin assignment (PLAZA 5.0)

Identifier: 17.1.3.2.1.3.5
Parent bin: Protein biosynthesis > ribosome biogenesis > small ribosomal subunit (SSU) > SSU processome > pre-40S ribosomal subunit nuclear assembly > UtpB module

Genes assigned to this bin (1):
- Cc04_g03970
